Nucleotide excision repair - Borreliella valaisiana
KEGG pathway bvt03420
Organism: Borreliella valaisiana (Prokaryotes > Bacteria > Spirochaetota > Borreliella)
Derived from the reference map by orthology, which does not show that the pathway is active here.
Class: Genetic Information Processing > Replication and repair

[Genes]
P613_03180: transcription-repair coupling factor [K03723; EC 5.6.2.4]
P613_04290: excinuclease ABC subunit
P613_04285: excinuclease ABC subunit
uvrC (P613_02315): excinuclease ABC subunit [K03703]
